sm00_JCVI-syn3A (BeeAnka/EFMlrs): Pentose phosphate pathway
Organism: synthetic bacterium JCVI-Syn3A
5 reactions and 3 genes.
The model file names no subsystems; reactions are grouped by the subsystem or pathway that their identifiers have in BiGG, VMH, KEGG or MetaCyc, so a group may be only a fragment of its pathway.

- D-Erythrose 4-phosphate + D-Fructose 6-phosphate → Glyceraldehyde 3-phosphate + Sedoheptulose 7-phosphate in the cytosol. Transaldolase (EC 2.2.1.2), no gene assigned.
- Glyceraldehyde 3-phosphate + Sedoheptulose 7-phosphate → D-ribose 5-phosphate + D-Xylulose 5-phosphate in the cytosol. Transketolase (EC 2.2.1.1), encoded by MMSYN1_0316.
- D-Xylulose 5-phosphate → D-Ribulose 5-phosphate in the cytosol. Ribulose 5-phosphate 3-epimerase (EC 5.1.3.1), encoded by MMSYN1_0262.
- D-Ribulose 5-phosphate → D-ribose 5-phosphate in the cytosol. Ribose-5-phosphate isomerase (EC 5.3.1.6), encoded by MMSYN1_0800.
- D-Fructose 6-phosphate + Glyceraldehyde 3-phosphate → D-Erythrose 4-phosphate + D-Xylulose 5-phosphate in the cytosol. Transketolase (EC 2.2.1.1), encoded by MMSYN1_0316.